One subsystem of ccrgem Chondrus 1.3, a genome-scale metabolic model of Chondrus crispus: 3 reactions and 12 genes.

1. Acetoacetate carboxy-lyase
   acetoacetate + H+ → CO2 + acetone  (cytosol)

2. pyruvate oxidoreductase
   CoA + pyruvate + 2 an oxidized ferredoxin [iron-sulfur] cluster ⇌ acetyl-CoA + H+ + 2 a reduced ferredoxin [iron-sulfur] cluster + CO2  (cytosol)
   Genes: (CHC_T00008442001_1) or (CHC_T00003376001_1) or (CHC_T00001730001_1) or (CHC_T00008758001_1) or (CHC_T00001454001_1) or (CHC_T00000866001_1) or (CHC_T00000865001_1) or (CHC_T00003402001_1) or (CHC_T00009061001_1)

3. acetyl-CoA acetyltransferase
   2 acetyl-CoA ⇌ CoA + acetoacetyl-CoA  (cytosol)
   Genes: (CHC_T00008981001_1) or (CHC_T00009349001_1) or (CHC_T00008981001)

Subsystem: isopropanol biosynthesis (engineered)